Glycogen biosynthesis in Hydrogeniiclostridium mannosilyticum

Class: Glycan biosynthesis. Proteins placed by automatic annotation (unreviewed entries).

Member: glucose-1-phosphate adenylyltransferase (EC 2.7.7.27). Genes: glgC (DPQ25_03180, A0A328UFX5)
  alpha-D-glucose 1-phosphate + ATP + H(+) = ADP-alpha-D-glucose + diphosphate [RHEA:12120]
Member: starch synthase (EC 2.4.1.21). Genes: glgA (DPQ25_03170, A0A328UKL6)
  [(1->4)-alpha-D-glucosyl](n) + ADP-alpha-D-glucose = [(1->4)-alpha-D-glucosyl](n+1) + ADP + H(+) [RHEA:18189]
Other members. Genes: DPQ25_12110 (A0A328UA02), glgB (DPQ25_03185, A0A328UJI1)
